# Peroxisome - Clavibacter nebraskensis
KEGG pathway cmc04146
Organism: Clavibacter nebraskensis (Prokaryotes > Bacteria > Actinomycetota > Clavibacter)
Derived from the reference map by orthology, which does not show that the pathway is active here.
Class: Cellular Processes > Transport and catabolism

Peroxisomes are essential organelles that play a key role in redox signalling and lipid homeostasis. They contribute to many crucial metabolic processes such as fatty acid oxidation, biosynthesis of ether lipids and free radical detoxification. The biogenesis of peroxisomes starts with the early peroxins PEX3, PEX16 and PEX19 and proceeds via several steps. The import of membrane proteins into peroxisomes needs PEX19 for recognition, targeting and insertion via docking at PEX3. Matrix proteins in the cytosol are recognized by peroxisomal targeting signals (PTS) and transported to the docking complex at the peroxisomal membrane. Peroxisomes' deficiencies lead to severe and often fatal inherited peroxisomal disorders (PD). PDs are usually classified in two groups. The first group is disorders of peroxisome biogenesis which include Zellweger syndrome, and the second group is single peroxisomal enzyme deficiencies.

Genes:
  icdA (CMN_02492): isocitrate dehydrogenase [K00031; EC 1.1.1.42]
  CMN_00769: acyl-CoA oxidase [K00232; EC 1.3.3.6]
  CMN_01386: acyl-CoA synthatase [K01897; EC 6.2.1.3]
  CMN_01390: acyl-CoA synthetase (AMP-forming)\/AMP-acid ligase [K01897; EC 6.2.1.3]
  CMN_01855: long-chain-fatty-acid-CoA ligase [K01897; EC 6.2.1.3]
  fadD (CMN_02365): putative long-chain-fatty-acid-CoA ligase [K01897; EC 6.2.1.3]
  CMN_01169: NTP pyrophosphohydrolase [K03426; EC 3.6.1.22]
  katA (CMN_00695): Cmm ortholog CMM_0737; Cms ortholog CMS_2235 [K03781; EC 1.11.1.6]
  sodA (CMN_01725): superoxide dismutase [Mn\/Fe] [K04564; EC 1.15.1.1]
